Organism: Sphingobium indicum BiD32. Proteins placed by automatic annotation (unreviewed entries).

Member: glucose-6-phosphate isomerase (EC 5.3.1.9). Genes: pgi (EBBID32_29890, N1MN52)
  alpha-D-glucose 6-phosphate = beta-D-fructose 6-phosphate [RHEA:11816]
Member: triose-phosphate isomerase (EC 5.3.1.1). Genes: tpiA (EBBID32_19530, N1MPN0)
  D-glyceraldehyde 3-phosphate = dihydroxyacetone phosphate [RHEA:18585]
Member: phosphoenolpyruvate carboxykinase (ATP) (EC 4.1.1.49). Genes: pckA (EBBID32_23540, N1MMN0), pckA (EBBID32_38390, N1MV21), pckA (EBBID32_37740, N1MVR5)
  oxaloacetate + ATP = phosphoenolpyruvate + ADP + CO2 [RHEA:18617]

Pathway: gluconeogenesis (carbohydrate biosynthesis) in Sphingobium indicum BiD32.
